L-tyrosine biosynthesis II

Organism: Ostreococcus lucimarinus
Source: OlucimarinusCyc enzyme list, placed on PMN pathways by enzyme name (computationally predicted pathway/genome database)

Identifier: PWY-3461
Synonyms: pretyrosine pathway
Pathway class: L-tyrosine Biosynthesis
Part of: superpathway of L-phenylalanine and L-tyrosine biosynthesis
Linked pathways: chorismate -> chorismate biosynthesis I
Evidence in the reference record: computational

Summary (from the reference record of this pathway):
The three aromatic amino acids, tryptophan, tyrosine, and phenylalanine, derived from the common precursor chorismate, are not only constituents of proteins but also precursors of many secondary metabolites found in plants. There are two possible routes to synthesize tyrosine from the intermediate prephenate: via arogenate by the activity of prephenate aminotransferase or via p-hydroxyphenylpyruvate by the activity of prephenate dehydrogenase. The p-hydroxyphenylpyruvate route has been confirmed in many microorganisms including E.coli and yeast. However, compiling evidence suggests that many plants employ the arogenate route. The alternative p-hydroxyphenylpyruvate route cannot be completely ruled out for plants based on the facts: 1) early studies detected prephenate dehydrogenase activity in mung bean shoots[PMID 4379953], 2) the Arabidopsis arogenate dehydrogenase TyrAAT2 presents a weak prephenate dehydrogenase activity[PMID 12354106], even though the high Km for prephenate and low specific activity of prephenate dehydrogenase reaction indicates the reaction is unlikely physiologically significant. The two alternative routes have been reported co-exist in many other microorganisms. Arogenate is the branch-point and the immediate precursor for the synthesis of both tyrosine and phenylalanine. Arogenate dehydrogenase is the key enzyme channeling arogenate towards tyrosine synthesis. Its activity is strongly feedback inhibited by tyrosine. The Arabidopsis arogenate dehydrogenase is strictly NADP-dependent, whereas the maize enzyme is strictly NAD-dependent[PMID 12354106].

Reaction steps:
1. chorismate => prephenate (EC 5.4.99.5; CHORISMATEMUT-RXN)
   enzyme: chorismate mutase, encoded by FGENESH1_PG.C_CHR_8000202
2. prephenate + L-glutamate <=> L-arogenate + 2-oxoglutarate (EC 2.6.1.79; PREPHENATE-TRANSAMINE-RXN)
   no enzyme is linked to this step in the database
3. L-arogenate + NADP+ => L-tyrosine + CO2 + NADPH (EC 1.3.1.78; RXN-5682)
   enzyme: arogenate dehydrogenase, encoded by EUGENE1.1.0200012740

Genes (2): FGENESH1_PG.C_CHR_8000202, EUGENE1.1.0200012740
